A KEGG organism pathway
Organism: Oncorhynchus clarkii lewisi (westslope cutthroat trout) (Eukaryotes > Animals > Fishes > other Teleostei)
Genes are placed on KEGG's reference pathway by orthology. The organism may not use every step.

Reactions:
- Lactosylceramide => iGb3-Cer. UDP-D-galactose + Lactosylceramide <=> UDP + iGb3-Cer (R11320, EC 2.4.1.87). Catalysed by alpha-1,3-galactosyltransferase 2: 139369903, 139413318.
- iGb4-Cer => (Gal)2 (GalNAc)2 (Glc)1 (Cer)1. UDP-N-acetyl-D-galactosamine + iGb4-Cer <=> UDP + G02977 (R11322, EC 2.4.1.88). Catalysed by globoside alpha-N-acetylgalactosaminyltransferase: 139364578, 139369735, 139378466, 139388224, 139417925, 139421073, 139422514.
- Globotriaosylceramide => Lactosylceramide. H2O + Globotriaosylceramide <=> D-Galactose + Lactosylceramide (R05961, EC 3.2.1.22). Catalysed by alpha-galactosidase: gla (139366407).
- Globoside => Globotriaosylceramide. H2O + Globoside <=> N-Acetyl-D-galactosamine + Globotriaosylceramide (R05963, EC 3.2.1.52). Catalysed by hexosaminidase: hexb (139388684), 139409879.
- (Gal)4 (GalNAc)1 (Glc)1 (GlcNAc)1 (Cer)1 => (Gal)4 (GalNAc)1 (Glc)1 (GlcNAc)1 (LFuc)1 (Cer)1. GDP-L-fucose + G00103 <=> GDP + G00104 (R05904, EC 2.4.1.152). Catalysed by 4-galactosyl-N-acetylglucosaminide 3-alpha-L-fucosyltransferase: 139369661, 139378443, 139379291, 139383707, 139392801, 139407352, 139407353, 139407354, 139407355, 139407356, 139407762, 139407857, 139407860, 139415305, 139415644, 139422326, 139424040.
- Galactosylgloboside => Monosialylgalactosylgloboside. CMP-N-acetylneuraminate + Galactosylgloboside <=> CMP + Monosialylgalactosylgloboside (R05967, EC 2.4.3.2). Catalysed by beta-galactoside alpha-2,3-sialyltransferase (sialyltransferase 4A): 139372661, 139373563, 139388446, 139392289, 139396672; beta-galactoside alpha-2,3-sialyltransferase (sialyltransferase 4B): 139371184, 139415893.
- Monosialylgalactosylgloboside => V3(NeuAc)2-Gb5Cer. Monosialylgalactosylgloboside + CMP-N-acetylneuraminate <=> V3(NeuAc)2-Gb5Cer + CMP (R13175, EC 2.4.3.8). Catalysed by alpha-N-acetylneuraminate alpha-2,8-sialyltransferase (sialyltransferase 8A): st8sia1 (139392819).
- Globoside => Forssman antigen. UDP-N-acetyl-D-galactosamine + Globoside <=> UDP + Forssman antigen (R05965, EC 2.4.1.88). Catalysed by globoside alpha-N-acetylgalactosaminyltransferase: 139364578, 139369735, 139378466, 139388224, 139417925, 139421073, 139422514.
- Forssman antigen => Globoside. H2O + Forssman antigen <=> N-Acetyl-D-galactosamine + Globoside (R05966, EC 3.2.1.49). Catalysed by alpha-N-acetylgalactosaminidase: 139367320, 139405971, 139415614.

The pathway described above: Glycosphingolipid biosynthesis - globo and isoglobo series - Oncorhynchus clarkii lewisi (westslope cutthroat trout)
KEGG pathway ocla00603
Class: Metabolism > Glycan biosynthesis and metabolism
